Organism: Musa acuminata
Source: MapMan bin assignment (PLAZA 5.0)

Phosphoglycerate dehydrogenase (5):
Ma03_g29270, Ma04_g04160, Ma04_g11400, Ma09_g23290, Ma10_g07330

Phosphoserine aminotransferase (2):
Ma04_g07520, Ma04_g14750

Phosphoserine phosphatase (2):
Ma02_g08140 Ma08_g28740

MapMan bin: Amino acid metabolism > biosynthesis > serine family > non-photorespiratory serine
Identifier: 4.1.4.1
Parent bin: Amino acid metabolism > biosynthesis > serine family
Child terms with annotated genes: Amino acid metabolism > biosynthesis > serine family > non-photorespiratory serine > phosphoglycerate dehydrogenase (5); Amino acid metabolism > biosynthesis > serine family > non-photorespiratory serine > phosphoserine aminotransferase (2); Amino acid metabolism > biosynthesis > serine family > non-photorespiratory serine > phosphoserine phosphatase (2)
